Pathway: Terpenoid backbone biosynthesis - Methanosarcina sp. WH1
KEGG pathway mef00900
Organism: Methanosarcina sp. WH1 (Prokaryotes > Archaea > Methanobacteriota > Methanosarcina)
Derived from the reference map by orthology, which does not show that the pathway is active here.
Class: Metabolism > Metabolism of terpenoids and polyketides

Terpenoids, also known as isoprenoids, are a large class of natural products consisting of isoprene (C5) units. There are two biosynthetic pathways, the mevalonate pathway and the non-mevalonate pathway or the MEP/DOXP pathway, for the terpenoid building blocks: isopentenyl diphosphate (IPP) and dimethylallyl diphosphate (DMAPP). The action of prenyltransferases then generates higher-order building blocks: geranyl diphosphate (GPP), farsenyl diphosphate (FPP), and geranylgeranyl diphosphate (GGPP), which are the precursors of monoterpenoids (C10), sesquiterpenoids (C15), and diterpenoids (C20), respectively. Condensation of these building blocks gives rise to the precursors of sterols (C30) and carotenoids (C40). The MEP/DOXP pathway is absent in higher animals and fungi, but in green plants the MEP/DOXP and mevalonate pathways co-exist in separate cellular compartments. The MEP/DOXP pathway, operating in the plastids, is responsible for the formation of essential oil monoterpenes and linalyl acetate, some sesquiterpenes, diterpenes, and carotenoids and phytol. The mevalonate pathway, operating in the cytosol, gives rise to triterpenes, sterols, and most sesquiterpenes.

## C5 isoprenoid biosynthesis, mevalonate pathway, archaea (module M00849, complete in this genome)
Step 1: Acetyl-CoA <=> Acetoacetyl-CoA. 2 Acetyl-CoA <=> CoA + Acetoacetyl-CoA (R00238, EC 2.3.1.9). Catalysed by acetyl-CoA C-acetyltransferase: MSWH1_0353.
Step 2: Acetoacetyl-CoA + Acetyl-CoA => (S)-3-Hydroxy-3-methylglutaryl-CoA. (S)-3-Hydroxy-3-methylglutaryl-CoA + CoA <=> Acetyl-CoA + H2O + Acetoacetyl-CoA (R01978, EC 2.3.3.10). Catalysed by hydroxymethylglutaryl-CoA synthase: MSWH1_0354.
Step 3: (S)-3-Hydroxy-3-methylglutaryl-CoA => (R)-Mevalonate. (R)-Mevalonate + CoA + 2 NADP+ <=> (S)-3-Hydroxy-3-methylglutaryl-CoA + 2 NADPH + 2 H+ (R02082, EC 1.1.1.34). Catalysed by hydroxymethylglutaryl-CoA reductase (NADPH): MSWH1_0969.
Step 4: (R)-Mevalonate => (R)-5-Phosphomevalonate. ATP + (R)-Mevalonate <=> ADP + (R)-5-Phosphomevalonate (R02245, EC 2.7.1.36). Catalysed by mevalonate kinase: MSWH1_2734.
Step 5: (R)-5-Phosphomevalonate => trans-Anhydromevalonate 5-phosphate. (R)-5-Phosphomevalonate <=> trans-Anhydromevalonate 5-phosphate + H2O (R12894, EC 4.2.1.182). Catalysed by phosphomecalonate degydratase small subunit: MSWH1_0171; phosphomecalonate degydratase large subunit: MSWH1_0172.
Step 6: trans-Anhydromevalonate 5-phosphate => Isopentenyl phosphate. trans-Anhydromevalonate 5-phosphate <=> Isopentenyl phosphate + CO2 (R12895, EC 4.1.1.126). Catalysed by flavin prenyltransferase: MSWH1_0461; anhydromevalonate phosphate decarboxylase: MSWH1_0173.
Step 7: From the product of step 3: (R)-Mevalonate => (R)-Mevalonate 3-phosphate. Reaction R10779. No gene is listed for this step.
Step 8: (R)-Mevalonate 3-phosphate => (R)-Mevalonate 3,5-bisphosphate. Reaction R10780. No gene is listed for this step.
Step 9: (R)-Mevalonate 3,5-bisphosphate => Isopentenyl phosphate. Reaction R10781. No gene is listed for this step.
Step 10: Isopentenyl phosphate => Isopentenyl diphosphate. ATP + Isopentenyl phosphate <=> ADP + Isopentenyl diphosphate (R10093, EC 2.7.4.26). Catalysed by isopentenyl phosphate kinase: MSWH1_2735.
Step 11: Isopentenyl diphosphate <=> Dimethylallyl diphosphate (R01123, EC 5.3.3.2). Catalysed by isopentenyl-diphosphate Delta-isomerase: MSWH1_2736.

## C10-C20 isoprenoid biosynthesis, bacteria (module M00364, complete in this genome)
Step 1: Dimethylallyl diphosphate + Isopentenyl diphosphate => Geranyl diphosphate. Dimethylallyl diphosphate + Isopentenyl diphosphate <=> Diphosphate + Geranyl diphosphate (R01658, EC 2.5.1.1). Catalysed by geranylgeranyl diphosphate synthase, type I: MSWH1_2738.
Step 2: Geranyl diphosphate + Isopentenyl diphosphate => trans,trans-Farnesyl diphosphate. Geranyl diphosphate + Isopentenyl diphosphate <=> Diphosphate + trans,trans-Farnesyl diphosphate (R02003, EC 2.5.1.10). Catalysed by geranylgeranyl diphosphate synthase, type I: MSWH1_2738.
Step 3: trans,trans-Farnesyl diphosphate + Isopentenyl diphosphate => Geranylgeranyl diphosphate. trans,trans-Farnesyl diphosphate + Isopentenyl diphosphate <=> Diphosphate + Geranylgeranyl diphosphate (R02061, EC 2.5.1.29). Catalysed by geranylgeranyl diphosphate synthase, type I: MSWH1_2738.

## Further reactions
  trans,trans-Farnesyl diphosphate => di-trans,poly-cis-Undecaprenyl diphosphate. trans,trans-Farnesyl diphosphate + 8 Isopentenyl diphosphate <=> di-trans,poly-cis-Undecaprenyl diphosphate + 8 Diphosphate (R06447, EC 2.5.1.31). Catalysed by undecaprenyl diphosphate synthase: MSWH1_0515.
  trans,trans-Farnesyl diphosphate => all-trans-Octaprenyl diphosphate. trans,trans-Farnesyl diphosphate + 5 Isopentenyl diphosphate <=> all-trans-Octaprenyl diphosphate + 5 Diphosphate (R09248, EC 2.5.1.90). Catalysed by octaprenyl-diphosphate synthase: MSWH1_0588.
  Geranylgeranyl diphosphate => tritrans,heptacis-Undecaprenyl diphosphate. Geranylgeranyl diphosphate + 7 Isopentenyl diphosphate <=> 7 Diphosphate + tritrans,heptacis-Undecaprenyl diphosphate (R09730, EC 2.5.1.89). Catalysed by tritrans,polycis-undecaprenyl-diphosphate synthase [geranylgeranyl-diphosphate specific]: MSWH1_0870.

## Modules complete in this genome
  C10-C20 isoprenoid biosynthesis, bacteria (M00364)
  C10-C20 isoprenoid biosynthesis, archaea (M00365)
  C5 isoprenoid biosynthesis, mevalonate pathway, archaea (M00849)
